Valine, leucine and isoleucine degradation - Shinella zoogloeoides
KEGG pathway szo00280
Organism: Shinella zoogloeoides (Prokaryotes > Bacteria > Alphaproteobacteria > Shinella)
Genes are placed on KEGG's reference pathway by orthology. The organism may not use every step.
Class: Metabolism > Amino acid metabolism

## Propanoyl-CoA metabolism, propanoyl-CoA => succinyl-CoA (module M00741, complete in this genome)
1. Propanoyl-CoA => (S)-Methylmalonyl-CoA. ATP + Propanoyl-CoA + HCO3- <=> ADP + Orthophosphate + (S)-Methylmalonyl-CoA (R01859, EC 6.4.1.3). Catalysed by propionyl-CoA carboxylase alpha subunit: K8M09_21925; propionyl-CoA carboxylase beta subunit: K8M09_21935; acetyl-CoA/propionyl-CoA/long-chain acyl-CoA carboxylase, biotin carboxylase, biotin carboxyl carrier protein: K8M09_19780.
2. (S)-Methylmalonyl-CoA <=> (R)-Methylmalonyl-CoA. (R)-Methylmalonyl-CoA <=> (S)-Methylmalonyl-CoA (R02765, EC 5.1.99.1). Catalysed by methylmalonyl-CoA/ethylmalonyl-CoA epimerase: mce (K8M09_21915).
3. (R)-Methylmalonyl-CoA <=> Succinyl-CoA (R00833, EC 5.4.99.2). Catalysed by methylmalonyl-CoA mutase: scpA (K8M09_21920).

## Leucine degradation, leucine => acetoacetate + acetyl-CoA (module M00036, partly present)
1. L-Leucine <=> 4-Methyl-2-oxopentanoate. L-Leucine + 2-Oxoglutarate <=> 4-Methyl-2-oxopentanoate + L-Glutamate (R01090, EC 2.6.1.42). Catalysed by branched-chain amino acid aminotransferase: K8M09_04315.
2. 4-Methyl-2-oxopentanoate + Enzyme N6-(lipoyl)lysine => [Dihydrolipoyllysine-residue (2-methylpropanoyl)transferase] S-(3-methylbutanoyl)dihydrolipoyllysine. Reaction R07601 then R07602. No gene is listed for this step.
3. [Dihydrolipoyllysine-residue (2-methylpropanoyl)transferase] S-(3-methylbutanoyl)dihydrolipoyllysine => 3-Methylbutanoyl-CoA + Enzyme N6-(dihydrolipoyl)lysine. Reaction R04097. No gene is listed for this step.
4. Enzyme N6-(dihydrolipoyl)lysine => Enzyme N6-(lipoyl)lysine. Enzyme N6-(dihydrolipoyl)lysine + NAD+ <=> Enzyme N6-(lipoyl)lysine + NADH + H+ (R07618, EC 1.8.1.4). Catalysed by dihydrolipoyl dehydrogenase: lpdA (K8M09_07680), lpdA (K8M09_15835).
5. From the product of step 3: 3-Methylbutanoyl-CoA => 3-Methylcrotonyl-CoA. 3-Methylbutanoyl-CoA + FAD <=> 3-Methylcrotonyl-CoA + FADH2 (R04095, EC 1.3.8.4, 1.3.8.7). Catalysed by acyl-CoA dehydrogenase: K8M09_10830, K8M09_18300; isovaleryl-CoA dehydrogenase: K8M09_01460.
6. 3-Methylcrotonyl-CoA => 3-Methylglutaconyl-CoA. ATP + 3-Methylcrotonyl-CoA + HCO3- <=> ADP + Orthophosphate + 3-Methylglutaconyl-CoA (R04138, EC 6.4.1.4). Catalysed by 3-methylcrotonyl-CoA carboxylase alpha subunit: K8M09_01475; 3-methylcrotonyl-CoA carboxylase beta subunit: K8M09_01465.
7. 3-Methylglutaconyl-CoA <=> (S)-3-Hydroxy-3-methylglutaryl-CoA. (S)-3-Hydroxy-3-methylglutaryl-CoA <=> 3-Methylglutaconyl-CoA + H2O (R02085, EC 4.2.1.18). Catalysed by methylglutaconyl-CoA hydratase: K8M09_01485.
8. (S)-3-Hydroxy-3-methylglutaryl-CoA => Acetoacetate. (S)-3-Hydroxy-3-methylglutaryl-CoA <=> Acetyl-CoA + Acetoacetate (R01360, EC 4.1.3.4). Catalysed by hydroxymethylglutaryl-CoA lyase: K8M09_01480.

## Further reactions
(S)-2-Methylbutanoyl-CoA => 2-Methylbut-2-enoyl-CoA. (S)-2-Methylbutanoyl-CoA + Acceptor <=> 2-Methylbut-2-enoyl-CoA + Reduced acceptor (R03172, EC 1.3.8.7). Catalysed by acyl-CoA dehydrogenase: K8M09_10830, K8M09_18300.
2-Methylbut-2-enoyl-CoA => (2S,3S)-3-Hydroxy-2-methylbutanoyl-CoA. (2S,3S)-3-Hydroxy-2-methylbutanoyl-CoA <=> 2-Methylbut-2-enoyl-CoA + H2O (R04204, EC 4.2.1.17). Catalysed by enoyl-CoA hydratase: K8M09_19625; 3-hydroxyacyl-CoA dehydrogenase / enoyl-CoA hydratase / 3-hydroxybutyryl-CoA epimerase: K8M09_01120.
(2S,3S)-3-Hydroxy-2-methylbutanoyl-CoA <=> 2-Methylacetoacetyl-CoA. (2S,3S)-3-Hydroxy-2-methylbutanoyl-CoA + NAD+ <=> 2-Methylacetoacetyl-CoA + NADH + H+ (R04203, EC 1.1.1.35). Catalysed by 3-hydroxyacyl-CoA dehydrogenase / enoyl-CoA hydratase / 3-hydroxybutyryl-CoA epimerase: K8M09_01120.
Acetyl-CoA <=> Acetoacetyl-CoA. 2 Acetyl-CoA <=> CoA + Acetoacetyl-CoA (R00238, EC 2.3.1.9). Catalysed by acetyl-CoA C-acetyltransferase: K8M09_01105, K8M09_03645, K8M09_07280, K8M09_16115, K8M09_20650.
2-Methylpropanoyl-CoA => 2-Methylprop-2-enoyl-CoA. 2-Methylpropanoyl-CoA + Acceptor <=> 2-Methylprop-2-enoyl-CoA + Reduced acceptor (R02661, EC 1.3.8.7). Catalysed by acyl-CoA dehydrogenase: K8M09_10830, K8M09_18300.
2-Methylprop-2-enoyl-CoA => (S)-3-Hydroxyisobutyryl-CoA. 2-Methylprop-2-enoyl-CoA + H2O <=> (S)-3-Hydroxyisobutyryl-CoA (R04224, EC 4.2.1.17). Catalysed by enoyl-CoA hydratase: K8M09_19625; 3-hydroxyacyl-CoA dehydrogenase / enoyl-CoA hydratase / 3-hydroxybutyryl-CoA epimerase: K8M09_01120.
(S)-Methylmalonate semialdehyde => Methylmalonate. (S)-Methylmalonate semialdehyde + NAD+ + H2O <=> Methylmalonate + NADH + H+ (R03869, EC 1.2.1.3). Catalysed by aldehyde dehydrogenase (NAD+): K8M09_20110.
Methylmalonate => (R)-Methylmalonyl-CoA. Methylmalonate + CoA + ATP <=> (R)-Methylmalonyl-CoA + AMP + Diphosphate (R03383, EC 6.2.1.-). Catalysed by malonyl-CoA/methylmalonyl-CoA synthetase: K8M09_14560.
3-Methylcrotonyl-CoA <=> 3-Hydroxyisovaleryl-CoA. 3-Hydroxyisovaleryl-CoA <=> 3-Methylcrotonyl-CoA + H2O (R04137, EC 4.2.1.17). Catalysed by enoyl-CoA hydratase: K8M09_19625; 3-hydroxyacyl-CoA dehydrogenase / enoyl-CoA hydratase / 3-hydroxybutyryl-CoA epimerase: K8M09_01120.
Acetoacetate => Acetoacetyl-CoA. ATP + Acetoacetate + CoA <=> AMP + Diphosphate + Acetoacetyl-CoA (R01357, EC 6.2.1.16). Catalysed by acetoacetyl-CoA synthetase: K8M09_02210.
L-Valine <=> 3-Methyl-2-oxobutanoic acid. L-Valine + 2-Oxoglutarate <=> 3-Methyl-2-oxobutanoic acid + L-Glutamate (R01214, EC 2.6.1.42). Catalysed by branched-chain amino acid aminotransferase: K8M09_04315.
2-Methyl-3-oxopropanoate => Propanoyl-CoA. 2-Methyl-3-oxopropanoate + CoA + NAD+ <=> Propanoyl-CoA + CO2 + NADH + H+ (R00922, EC 1.2.1.27). Catalysed by malonate-semialdehyde dehydrogenase (acetylating) / methylmalonate-semialdehyde dehydrogenase: K8M09_02245.
L-Isoleucine <=> (S)-3-Methyl-2-oxopentanoic acid. L-Isoleucine + 2-Oxoglutarate <=> (S)-3-Methyl-2-oxopentanoic acid + L-Glutamate (R02199, EC 2.6.1.42). Catalysed by branched-chain amino acid aminotransferase: K8M09_04315.
L-3-Aminoisobutanoate <=> (S)-Methylmalonate semialdehyde. L-Alanine + (S)-Methylmalonate semialdehyde <=> Pyruvate + L-3-Aminoisobutanoate (R04187, EC 2.6.1.18). Catalysed by beta-alanine--pyruvate transaminase: K8M09_03020, K8M09_11850.

## Modules complete in this genome
Propanoyl-CoA metabolism, propanoyl-CoA => succinyl-CoA (M00741)
